MapMan bin: Photosynthesis > photophosphorylation > photosystem II > repair and reassembly cycle > assembly factor (LQY1)
Species: Malus domestica
Database: MapMan bin assignment (PLAZA 5.0)
Identifier: 1.1.1.4.9
Parent bin: Photosynthesis > photophosphorylation > photosystem II > repair and reassembly cycle

Genes assigned to this bin (2):
- MD15G1013500
- MD08G1014000
